L-arginine biosynthesis in Flavobacterium hiemivividum

Class: Amino-acid biosynthesis. Proteins placed by automatic annotation (unreviewed entries).

Sub-pathway: N(2)-acetyl-L-ornithine from L-glutamate
Step 2 of 4: acetylglutamate kinase (EC 2.7.2.8). Genes: argB (E0F98_05160, A0A4R5D006)
  N-acetyl-L-glutamate + ATP = N-acetyl-L-glutamyl 5-phosphate + ADP [RHEA:14629]
Step 3 of 4: N-acetyl-gamma-glutamyl-phosphate reductase (EC 1.2.1.38). Genes: argC (E0F98_05185, A0A4R5CXH3)
  N-acetyl-L-glutamate 5-semialdehyde + phosphate + NADP(+) = N-acetyl-L-glutamyl 5-phosphate + NADPH + H(+) [RHEA:21588]

Sub-pathway: carbamoyl phosphate from bicarbonate
Step 1 of 1: carbamoyl-phosphate synthase (glutamine-hydrolyzing) (EC 6.3.5.5). Genes: carA (E0F98_07700, A0A4R5CUZ2)
  hydrogencarbonate + L-glutamine + 2 ATP + H2O = carbamoyl phosphate + L-glutamate + 2 ADP + phosphate + 2 H(+) [RHEA:18633]
  L-glutamine + H2O = L-glutamate + NH4(+) [RHEA:15889]

Sub-pathway: L-arginine from L-ornithine and carbamoyl phosphate
Step 3 of 3: argininosuccinate lyase (EC 4.3.2.1). Genes: argH (E0F98_05150, A0A4R5D545)
  2-(N(omega)-L-arginino)succinate = fumarate + L-arginine [RHEA:24020]

Not placed at a step:
Member: N-succinylornithine carbamoyltransferase (EC 2.1.3.11). Genes: argF' (E0F98_05165, A0A4V6PFI5)
  N(2)-succinyl-L-ornithine + carbamoyl phosphate = N(2)-succinyl-L-citrulline + phosphate + H(+) [RHEA:25884]
Other members. Genes: E0F98_05190 (A0A4R5D5X4)
